One subsystem of Gut microbiome atlas model msp_0764, a genome-scale metabolic model of unclassified Alistipes (metagenomic species pangenome msp_0764): 17 reactions.
The model file names no subsystems; reactions are grouped by the subsystem or pathway that their identifiers have in BiGG, VMH, KEGG or MetaCyc, so a group may be only a fragment of its pathway.

1. (R)-Mevalonate:NAD+ oxidoreductase (CoA-acetylating), EC 1.1.1.88
   2 NAD + CoA + Mevalonic acid <-> 2 NADH + 2 H+ + HMG-CoA  (cytosol)

2. ATP:(R)-mevalonate 5-phosphotransferase, EC 2.7.1.36
   ATP + Mevalonic acid -> ADP + 5-phosphomevalonate  (cytosol)

3. ATP:(R)-5-phosphomevalonate phosphotransferase, EC 2.7.4.2
   ATP + 5-phosphomevalonate <-> ADP + 5-diphosphomevalonate  (cytosol)

4. ATP:(R)-5-diphosphomevalonate carboxy-lyase (dehydrating), EC 4.1.1.33
   ATP + 5-diphosphomevalonate -> ADP + Phosphate + CO2 + Isopentenyldiphosphate  (cytosol)

5. Isopentenyl-diphosphate delta3-delta2-isomerase, EC 5.3.3.2
   Isopentenyldiphosphate <-> DMAPP  (cytosol)

6. Dimethylallyl-diphosphate:isopentenyl-diphosphate, EC 2.5.1.1, 2.5.1.10, 2.5.1.29
   Isopentenyldiphosphate + DMAPP -> PPi + Geranyldiphosphate  (cytosol)

7. Geranyl-diphosphate:isopentenyl-diphosphate geranyltrans-transferase, EC 2.5.1.1, 2.5.1.10, 2.5.1.29
   Isopentenyldiphosphate + Geranyldiphosphate -> PPi + Farnesyldiphosphate  (cytosol)

8. trans,trans-Farnesyl-diphosphate:isopentenyl-diphosphate, EC 2.5.1.29
   Isopentenyldiphosphate + Farnesyldiphosphate -> PPi + Geranylgeranyl diphosphate  (cytosol)

9. decaprenyl synthase, EC 2.5.1.91
   7 Isopentenyldiphosphate + Farnesyldiphosphate -> 7 PPi + all trans Decaprenyl diphosphate  (cytosol)

10. di-trans,poly-cis-Decaprenyl-diphosphate:isopentenyl-diphosphate, EC 2.5.1.31
   7 Isopentenyldiphosphate + trans,trans,cis-Geranylgeranyl diphosphate -> 7 PPi + Bactoprenyl diphosphate  (cytosol)

11. CTP: 2-C-Methyl-D-erythritol 4-phosphate cytidylyltransferase, EC 2.7.7.60
   CTP + 2-C-methyl-D-erythritol4-phosphate <-> PPi + 4--cytidine5-diphospho-2-C-methyl-D-erythritol  (cytosol)

12. ATP: 4-(Cytidine 5'-diphospho)-2-C-methyl-D-erythritol, EC 2.7.1.148
   ATP + 4--cytidine5-diphospho-2-C-methyl-D-erythritol <-> ADP + 2-phospho-4--cytidine5-diphospho-2-C-methyl-D-erythritol  (cytosol)

13. 2-Phospho-4-(cytidine 5'-diphospho)-2-C-methyl-D-erythritol, EC 4.6.1.12
   CMP + 2-C-methyl-D-erythritol2-4-cyclodiphosphate -> 2-phospho-4--cytidine5-diphospho-2-C-methyl-D-erythritol  (cytosol)

14. 1-Deoxy-D-xylulose-5-phosphate isomeroreductase, EC 1.1.1.267
   NADP + 2-C-methyl-D-erythritol4-phosphate <-> NADPH + H+ + 1-deoxy-D-xylulose5-phosphate  (cytosol)

15. (E)-4-hydroxy-3-methylbut-2-en-1-yl-diphosphate:oxidized ferredoxinoxidoreductase (hydrating), EC 1.17.7.1
   2-C-methyl-D-erythritol2-4-cyclodiphosphate + 2 Reducedferredoxin <-> H2O + 1-Hydroxy-2-methyl-2-butenyl 4-diphosphate + 2 Oxidizedferredoxin  (cytosol)

16. isopentenyl-diphosphate:NAD(P)+ oxidoreductase, EC 1.17.1.2
   NADPH + H+ + 1-Hydroxy-2-methyl-2-butenyl 4-diphosphate -> H2O + NADP + Isopentenyldiphosphate  (cytosol)

17. 1-hydroxy-2-methyl-2-(E)-butenyl 4-diphosphate reductase (dmpp), EC 1.17.1.2
   NADH + H+ + 1-Hydroxy-2-methyl-2-butenyl 4-diphosphate -> H2O + NAD + DMAPP  (cytosol)

Subsystem: Terpenoid backbone biosynthesis